Organism: Kushneria phyllosphaerae. Proteins placed by automatic annotation (unreviewed entries).

Sub-pathway: D-ribose 5-phosphate from beta-D-ribopyranose
Step 2 of 2: ribokinase (EC 2.7.1.15). Genes: rbsK (KSP9073_00251, A0A2R8CH91)
  D-ribose + ATP = D-ribose 5-phosphate + ADP + H(+) [RHEA:13697]

Pathway: D-ribose degradation (carbohydrate metabolism) in Kushneria phyllosphaerae.
